Organism: Hordeum vulgare
Source: MapMan bin assignment (PLAZA 5.0)

Genes assigned to this bin (1):
- Horvu_MOREX_7H01G146300

MapMan bin: DNA damage response > nucleotide excision repair (NER) > multi-functional TFIIh complex > CAK kinase module > scaffolding subunit TFB3
Identifier: 14.6.3.1.1
Parent bin: DNA damage response > nucleotide excision repair (NER) > multi-functional TFIIh complex > CAK kinase module
